Pathway: Peptidoglycan biosynthesis - Ornithinimicrobium pratense
KEGG pathway serw00550
Organism: Ornithinimicrobium pratense (Prokaryotes > Bacteria > Actinomycetota > Ornithinimicrobium)
Projected from a reference pathway through KEGG orthologs, so not all of it need apply to this organism.
Class: Metabolism > Glycan biosynthesis and metabolism

Peptidoglycan is a macromolecule made of long aminosugar strands cross-linked by short peptides. It forms the cell wall in bacteria surrounding the cytoplasmic membrane. The glycan strands are typically comprised of repeating N-acetylglucosamine (GlcNAc) and N-acetylmuramic acid (MurNAc) disaccharides. Each MurNAc is linked to a peptide of three to five amino acid residues. Disaccharide subunits are first assembled on the cytoplasmic side of the bacterial membrane on a polyisoprenoid anchor (lipid I and II). Polymerization of disaccharide subunits by transglycosylases and cross-linking of glycan strands by transpeptidases occur on the other side of the membrane. Bacterial cell wall biosynthesis inhibitors form a major class of antibiotics.

## Reactions
UDP-N-acetyl-alpha-D-glucosamine => UDP-N-acetyl-3-(1-carboxyvinyl)-D-glucosamine. Phosphoenolpyruvate + UDP-N-acetyl-alpha-D-glucosamine <=> UDP-N-acetyl-3-(1-carboxyvinyl)-D-glucosamine + Orthophosphate (R00660, EC 2.5.1.7). Catalysed by UDP-N-acetylglucosamine 1-carboxyvinyltransferase: FY030_06315.
UDP-N-acetyl-3-(1-carboxyvinyl)-D-glucosamine => UDP-N-acetylmuramate. UDP-N-acetylmuramate + NAD+ <=> UDP-N-acetyl-3-(1-carboxyvinyl)-D-glucosamine + NADH + H+ (R03191, EC 1.3.1.98). Catalysed by UDP-N-acetylmuramate dehydrogenase: FY030_12090.
UDP-N-acetylmuramate => UDP-N-acetylmuramoyl-L-alanine. ATP + UDP-N-acetylmuramate + L-Alanine <=> ADP + Orthophosphate + UDP-N-acetylmuramoyl-L-alanine (R03193, EC 6.3.2.8). Catalysed by UDP-N-acetylmuramate--alanine ligase: murC (FY030_04910).
UDP-N-acetylmuramoyl-L-alanine => UDP-N-acetylmuramoyl-L-alanyl-D-glutamate. ATP + UDP-N-acetylmuramoyl-L-alanine + D-Glutamate <=> ADP + Orthophosphate + UDP-N-acetylmuramoyl-L-alanyl-D-glutamate (R02783, EC 6.3.2.9). Catalysed by UDP-N-acetylmuramoylalanine--D-glutamate ligase: FY030_04895.
UDP-N-acetylmuramoyl-L-alanyl-gamma-D-glutamyl-L-lysine + D-Alanyl-D-alanine => UDPMurNAc(oyl-L-Ala-D-gamma-Glu-L-Lys-D-Ala-D-Ala). ATP + UDP-N-acetylmuramoyl-L-alanyl-gamma-D-glutamyl-L-lysine + D-Alanyl-D-alanine <=> ADP + Orthophosphate + UDPMurNAc(oyl-L-Ala-D-gamma-Glu-L-Lys-D-Ala-D-Ala) (R04573, EC 6.3.2.10). Catalysed by UDP-N-acetylmuramoyl-tripeptide--D-alanyl-D-alanine ligase: FY030_04885.
UDPMurNAc(oyl-L-Ala-D-gamma-Glu-L-Lys-D-Ala-D-Ala) + di-trans,poly-cis-Undecaprenyl phosphate => MurAc(oyl-L-Ala-D-gamma-Glu-L-Lys-D-Ala-D-Ala)-diphospho-undecaprenol. UDPMurNAc(oyl-L-Ala-D-gamma-Glu-L-Lys-D-Ala-D-Ala) + di-trans,poly-cis-Undecaprenyl phosphate <=> UMP + MurAc(oyl-L-Ala-D-gamma-Glu-L-Lys-D-Ala-D-Ala)-diphospho-undecaprenol (R05629, EC 2.7.8.13). Catalysed by phospho-N-acetylmuramoyl-pentapeptide-transferase: FY030_04890, FY030_07750.
MurAc(oyl-L-Ala-D-gamma-Glu-L-Lys-D-Ala-D-Ala)-diphospho-undecaprenol => Undecaprenyl-diphospho-N-acetylmuramoyl-(N-acetylglucosamine)-L-alanyl-gamma-D-glutamyl-L-lysyl-D-alanyl-D-alanine. MurAc(oyl-L-Ala-D-gamma-Glu-L-Lys-D-Ala-D-Ala)-diphospho-undecaprenol + UDP-N-acetyl-alpha-D-glucosamine <=> Undecaprenyl-diphospho-N-acetylmuramoyl-(N-acetylglucosamine)-L-alanyl-gamma-D-glutamyl-L-lysyl-D-alanyl-D-alanine + UDP (R05662, EC 2.4.1.227). Catalysed by UDP-N-acetylglucosamine--N-acetylmuramyl-(pentapeptide) pyrophosphoryl-undecaprenol N-acetylglucosamine transferase: murG (FY030_04905), FY030_14640, FY030_16065.
Undecaprenyl-diphospho-N-acetylmuramoyl-(N-acetylglucosamine)-L-alanyl-gamma-D-glutamyl-L-lysyl-D-alanyl-D-alanine => Undecaprenyl-diphospho-N-acetylmuramoyl-(N-acetylglucosamine)-L-alanyl-D-isoglutaminyl-L-lysyl-D-alanyl-D-alanine. ATP + Undecaprenyl-diphospho-N-acetylmuramoyl-(N-acetylglucosamine)-L-alanyl-gamma-D-glutamyl-L-lysyl-D-alanyl-D-alanine + Ammonia <=> ADP + Orthophosphate + Undecaprenyl-diphospho-N-acetylmuramoyl-(N-acetylglucosamine)-L-alanyl-D-isoglutaminyl-L-lysyl-D-alanyl-D-alanine (R05030, EC 6.3.5.13). Catalysed by lipid II isoglutaminyl synthase (glutamine-hydrolysing): FY030_10860; lipid II isoglutaminyl synthase (glutamine-hydrolysing): FY030_10865.
Undecaprenyl-diphospho-N-acetylmuramoyl-(N-acetylglucosamine)-L-alanyl-gamma-D-glutamyl-L-lysyl-D-alanyl-D-alanine => Undecaprenyl-diphospho-N-acetylmuramoyl-(N-acetylglucosamine)-L-alanyl-gamma-D-glutamyl-L-lysyl-(L-alanyl)-D-alanyl-D-alanine. L-Alanyl-tRNA + Undecaprenyl-diphospho-N-acetylmuramoyl-(N-acetylglucosamine)-L-alanyl-gamma-D-glutamyl-L-lysyl-D-alanyl-D-alanine <=> tRNA(Ala) + Undecaprenyl-diphospho-N-acetylmuramoyl-(N-acetylglucosamine)-L-alanyl-gamma-D-glutamyl-L-lysyl-(L-alanyl)-D-alanyl-D-alanine (R08779, EC 2.3.2.10). Catalysed by serine/alanine adding enzyme: FY030_01845.
UDP-N-acetylmuramoyl-L-alanyl-D-glutamate => UDP-N-acetylmuramoyl-L-alanyl-gamma-D-glutamyl-meso-2,6-diaminopimelate. ATP + UDP-N-acetylmuramoyl-L-alanyl-D-glutamate + meso-2,6-Diaminoheptanedioate <=> ADP + Orthophosphate + UDP-N-acetylmuramoyl-L-alanyl-gamma-D-glutamyl-meso-2,6-diaminopimelate (R02788, EC 6.3.2.13). Catalysed by UDP-N-acetylmuramoyl-L-alanyl-D-glutamate--2,6-diaminopimelate ligase: FY030_00830.
UDP-N-acetylmuramoyl-L-alanyl-gamma-D-glutamyl-meso-2,6-diaminopimelate + D-Alanyl-D-alanine => UDP-N-acetylmuramoyl-L-alanyl-D-glutamyl-6-carboxy-L-lysyl-D-alanyl-D-alanine. ATP + UDP-N-acetylmuramoyl-L-alanyl-gamma-D-glutamyl-meso-2,6-diaminopimelate + D-Alanyl-D-alanine <=> ADP + Orthophosphate + UDP-N-acetylmuramoyl-L-alanyl-D-glutamyl-6-carboxy-L-lysyl-D-alanyl-D-alanine (R04617, EC 6.3.2.10). Catalysed by UDP-N-acetylmuramoyl-tripeptide--D-alanyl-D-alanine ligase: FY030_04885.
UDP-N-acetylmuramoyl-L-alanyl-D-glutamyl-6-carboxy-L-lysyl-D-alanyl-D-alanine + di-trans,poly-cis-Undecaprenyl phosphate => Undecaprenyl-diphospho-N-acetylmuramoyl-L-alanyl-D-glutamyl-meso-2,6-diaminopimeloyl-D-alanyl-D-alanine. UDP-N-acetylmuramoyl-L-alanyl-D-glutamyl-6-carboxy-L-lysyl-D-alanyl-D-alanine + di-trans,poly-cis-Undecaprenyl phosphate <=> UMP + Undecaprenyl-diphospho-N-acetylmuramoyl-L-alanyl-D-glutamyl-meso-2,6-diaminopimeloyl-D-alanyl-D-alanine (R05630, EC 2.7.8.13). Catalysed by phospho-N-acetylmuramoyl-pentapeptide-transferase: FY030_04890, FY030_07750.
Undecaprenyl-diphospho-N-acetylmuramoyl-L-alanyl-D-glutamyl-meso-2,6-diaminopimeloyl-D-alanyl-D-alanine => Undecaprenyl-diphospho-N-acetylmuramoyl-(N-acetylglucosamine)-L-alanyl-D-glutamyl-meso-2,6-diaminopimeloyl-D-alanyl-D-alanine. Undecaprenyl-diphospho-N-acetylmuramoyl-L-alanyl-D-glutamyl-meso-2,6-diaminopimeloyl-D-alanyl-D-alanine + UDP-N-acetyl-alpha-D-glucosamine <=> Undecaprenyl-diphospho-N-acetylmuramoyl-(N-acetylglucosamine)-L-alanyl-D-glutamyl-meso-2,6-diaminopimeloyl-D-alanyl-D-alanine + UDP (R05032, EC 2.4.1.227). Catalysed by UDP-N-acetylglucosamine--N-acetylmuramyl-(pentapeptide) pyrophosphoryl-undecaprenol N-acetylglucosamine transferase: murG, FY030_14640, FY030_16065.
UDP-N-acetyl-3-(1-carboxyvinyl)-D-glucosamine => UDP-N-acetylmuramate. UDP-N-acetylmuramate + NADP+ <=> UDP-N-acetyl-3-(1-carboxyvinyl)-D-glucosamine + NADPH + H+ (R03192, EC 1.3.1.98). Catalysed by UDP-N-acetylmuramate dehydrogenase: FY030_12090.
D-Alanine <=> D-Alanyl-D-alanine. ATP + 2 D-Alanine <=> ADP + Orthophosphate + D-Alanyl-D-alanine (R01150, EC 6.3.2.4). Catalysed by D-alanine-D-alanine ligase: FY030_10030.
trans,trans-Farnesyl diphosphate => di-trans,poly-cis-Undecaprenyl diphosphate. trans,trans-Farnesyl diphosphate + 8 Isopentenyl diphosphate <=> di-trans,poly-cis-Undecaprenyl diphosphate + 8 Diphosphate (R06447, EC 2.5.1.31). Catalysed by undecaprenyl diphosphate synthase: FY030_09355.
di-trans,poly-cis-Undecaprenyl diphosphate => di-trans,poly-cis-Undecaprenyl phosphate. di-trans,poly-cis-Undecaprenyl diphosphate + H2O <=> di-trans,poly-cis-Undecaprenyl phosphate + Orthophosphate (R05627, EC 3.6.1.27). Catalysed by undecaprenyl-diphosphatase: FY030_03825.

## Other genes on the map
FY030_00285: FtsW/RodA/SpoVE family cell cycle protein [K03588; EC 2.4.99.28]
ftsW (FY030_04900): putative lipid II flippase FtsW [K03588; EC 2.4.99.28]
rodA (FY030_09595): rod shape-determining protein RodA [K05837; EC 2.4.99.28]
mrdA (FY030_03865): penicillin-binding protein 2 [K05515; EC 3.4.16.4]
FY030_04880: penicillin-binding protein 2 [K03587; EC 3.4.16.4]
FY030_00280: penicillin-binding protein 2 [K05364]
FY030_01715: hypothetical protein [K07259; EC 3.4.16.4, 3.4.21.-]
FY030_05305: M15 family metallopeptidase [K07260; EC 3.4.17.14]
FY030_13955: M15 family metallopeptidase [K07260; EC 3.4.17.14]
FY030_13960: M15 family metallopeptidase [K07260; EC 3.4.17.14]
